Folate Metabolism in Tanticharoenia sakaeratensis NBRC 103193
Subsystem of EMBL GEMs Tanticharoenia sakaeratensis NBRC 103193, a genome-scale metabolic model of Tanticharoenia sakaeratensis NBRC 103193. It holds 9 reactions and 8 genes.
The model file names no subsystems; reactions are grouped by the subsystem or pathway that their identifiers have in BiGG, VMH, KEGG or MetaCyc, so a group may be only a fragment of its pathway.

1. Glycolaldehyde dehydrogenase, EC 1.2.1.21
   Glycolaldehyde + H2O + NAD+ -> Glycolate + 2 H+ + NADH  (cytosol)
   Genes: WP_048851009.1 or WP_084712221.1

2. 2-amino-4-hydroxy-6-hydroxymethyldihydropteridine diphosphokinase
   ATP + 2 Amino 4 hydroxy 6 hydroxymethyl 7 8 dihydropteridine -> AMP + H+ + 2 Amino 4 hydroxy 6 hydroxymethyl 7 8 dihydropteridine diphosphate  (cytosol)
   Genes: WP_048847558.1

3. Dihydropteroate synthase, EC 2.5.1.15
   4-Aminobenzoate + 2 Amino 4 hydroxy 6 hydroxymethyl 7 8 dihydropteridine diphosphate -> Dihydropteroate + Diphosphate  (cytosol)
   Genes: WP_084712090.1

4. Methylenetetrahydrofolate dehydrogenase (NADP), EC 1.5.1.5
   5,10-Methylenetetrahydrofolate + NADP+ <-> 5,10-Methenyltetrahydrofolate + NADPH  (cytosol)
   Genes: WP_048846835.1 or WP_048850671.1 or WP_048850674.1

5. Methenyltetrahydrofolate cyclohydrolase, EC 3.5.4.9
   H2O + 5,10-Methenyltetrahydrofolate <-> 10-Formyltetrahydrofolate + H+  (cytosol)
   Genes: WP_048846835.1 or WP_048850671.1 or WP_048850674.1

6. Formyltetrahydrofolate deformylase, EC 3.5.1.10
   10-Formyltetrahydrofolate + H2O -> Formate + H+ + 5,6,7,8-Tetrahydrofolate  (cytosol)
   Genes: WP_048846291.1

7. Tetrahydrofolate aminomethyltransferase, EC 2.1.2.10
   H2O + 5,10-Methenyltetrahydrofolate -> 5-Formyltetrahydrofolate + H+  (cytosol)

8. 5-Formyltetrahydrofolate, EC 2.1.2.5
   5-Formyltetrahydrofolate + L-Glutamate + H+ -> 5,6,7,8-Tetrahydrofolate + N-Formyl-L-glutamate  (cytosol)

9. Methylenetetrahydrofolate dehydrogenase  NAD, EC 1.5.1.15
   5,10-Methylenetetrahydrofolate + NAD+ -> 5,10-Methenyltetrahydrofolate + NADH  (cytosol)
   Genes: WP_048850671.1